Organism: Dissulfurispira thermophila. Proteins placed by automatic annotation (unreviewed entries).

Sub-pathway: AMP from IMP
Step 1 of 2: adenylosuccinate synthase (EC 6.3.4.4). Genes: purA (JZK55_00160, A0A7G1GXV3)
  IMP + L-aspartate + GTP = N(6)-(1,2-dicarboxyethyl)-AMP + GDP + phosphate + 2 H(+) [RHEA:15753]
Step 2 of 2: adenylosuccinate lyase (EC 4.3.2.2). Genes: purB (JZK55_22370, A0A7G1H3D3)
  (2S)-2-[5-amino-1-(5-phospho-beta-D-ribosyl)imidazole-4-carboxamido]succinate = 5-amino-1-(5-phospho-beta-D-ribosyl)imidazole-4-carboxamide + fumarate [RHEA:23920]
  N(6)-(1,2-dicarboxyethyl)-AMP = fumarate + AMP [RHEA:16853]

Pathway: AMP biosynthesis via de novo pathway (purine metabolism) in Dissulfurispira thermophila.
